Organism: Geopseudomonas sagittaria. Proteins placed by automatic annotation (unreviewed entries).

Sub-pathway: glycolate from 2-phosphoglycolate
Step 1 of 1: phosphoglycolate phosphatase (EC 3.1.3.18). Genes: SAMN05216229_10819 (A0A1I5UBH8)
  2-phosphoglycolate + H2O = glycolate + phosphate [RHEA:14369]

Pathway: glycolate biosynthesis (organic acid metabolism) in Geopseudomonas sagittaria.
